One subsystem of EMBL GEMs Legionella quinlivanii CDC 1442 AUS E, a genome-scale metabolic model of Legionella quinlivanii CDC 1442 AUS E: 16 reactions and 18 genes.
The model file names no subsystems; reactions are grouped by the subsystem or pathway that their identifiers have in BiGG, VMH, KEGG or MetaCyc, so a group may be only a fragment of its pathway.

reaction | equation | compartment | EC | gene rule | PMID
Alcohol dehydrogenase (ethanol, NADP) | Ethanol + NADP+ <=> Acetaldehyde + H+ + NADPH | cytosol | 1.1.1.1, 1.1.1.184, 1.1.1.2 | WP_058507848.1 or WP_058508042.1 or WP_058508820.1 | -
Enolase | D-Glycerate 2-phosphate <=> H2O + Phosphoenolpyruvate | cytosol | 4.2.1.11 | WP_058507783.1 | -
Pyruvate kinase | ADP + H+ + Phosphoenolpyruvate => ATP + Pyruvate | cytosol | 2.7.1.40 | WP_058506470.1 | -
Pyruvate dehydrogenase | CoA + NAD+ + Pyruvate => Acetyl-CoA + CO2 + NADH | cytosol | 2.3.1.12 | WP_058508149.1 and WP_058508150.1 and WP_058508151.1 | -
Phosphoenolpyruvate synthase | ATP + H2O + Pyruvate => AMP + 2 H+ + Phosphoenolpyruvate + Phosphate | cytosol | 2.7.9.2 | WP_058507378.1 | -
Hexokinase (D-glucose:ATP) | ATP + D-Glucose => ADP + D-Glucose 6-phosphate + H+ | cytosol | 2.7.1.2 | WP_058507404.1 | -
Glucose-6-phosphate isomerase | D-Glucose 6-phosphate <=> D-Fructose 6-phosphate | cytosol | 5.3.1.9 | WP_058506758.1 | -
Phosphoglycerate mutase | D-Glycerate 2-phosphate <=> 3-Phospho-D-glycerate | cytosol | 5.4.2.12 | WP_058506994.1 or WP_058508184.1 | -
Phosphoglycerate kinase | 3-Phospho-D-glycerate + ATP <=> 3-Phospho-D-glyceroyl phosphate + ADP | cytosol | 2.7.2.3 | WP_058507165.1 or WP_058507231.1 | -
Glyceraldehyde-3-phosphate dehydrogenase | Glyceraldehyde 3-phosphate + NAD+ + Phosphate <=> 3-Phospho-D-glyceroyl phosphate + H+ + NADH | cytosol | 1.2.1.59 | WP_058507166.1 | -
Triose-phosphate isomerase | Dihydroxyacetone phosphate <=> Glyceraldehyde 3-phosphate | cytosol | 5.3.1.1 | WP_058507231.1 | -
1,4-alpha-glucan branching enzyme (glycogen -> bglycogen) | Glycogen => Branching glycogen | cytosol | 2.4.1.18 | WP_083499134.1 | -
Glycogen phosphorylase | Branching glycogen + Phosphate => D-Glucose 1-phosphate | cytosol | 2.4.1.1 | - | -
Glucose-1-phosphate adenylyltransferase | ATP + D-Glucose 1-phosphate + H+ => ADPglucose + Diphosphate | cytosol | 2.7.7.27 | WP_058506742.1 | -
Glycogen synthase (ADPGlc) | ADPglucose => ADP + Glycogen + H+ | cytosol | 2.4.1.21 | - | -
Glycogen phosphorylase | Glycogen + Phosphate => D-Glucose 1-phosphate | cytosol | - | WP_083499134.1 | -

Subsystem: Glycolysis / Gluconeogenesis